# Non-homologous end-joining - Glaciihabitans sp. INWT7
KEGG pathway gln03450
Organism: Glaciihabitans sp. INWT7 (Prokaryotes > Bacteria > Actinomycetota > Glaciihabitans)
Projected from a reference pathway through KEGG orthologs, so not all of it need apply to this organism.
Class: Genetic Information Processing > Replication and repair

## Genes
  F1C58_02525: Ku protein [K10979]
  F1C58_02520: ATP-dependent DNA ligase [K01971; EC 6.5.1.1]
